A KEGG organism pathway
Organism: Streptococcus gallolyticus UCN34 (Prokaryotes > Bacteria > Bacilli > Streptococcus)
Derived from the reference map by orthology, which does not show that the pathway is active here.

## Genes
- rRNA-16s (GALLO_r0001): 16S ribosomal RNA [K01977]
- rRNA-16s (GALLO_r0004): 16S ribosomal RNA [K01977]
- rRNA-16s (GALLO_r0007): 16S ribosomal RNA [K01977]
- rRNA-16s (GALLO_r0010): 16S ribosomal RNA [K01977]
- rRNA-16s (GALLO_r0013): 16S ribosomal RNA [K01977]
- rRNA-16s (GALLO_r0016): 16S ribosomal RNA [K01977]
- rRNA-23s (GALLO_r0002): 23S ribosomal RNA [K01980]
- rRNA-23s (GALLO_r0005): 23S ribosomal RNA [K01980]
- rRNA-23s (GALLO_r0008): 23S ribosomal RNA [K01980]
- rRNA-23s (GALLO_r0011): 23S ribosomal RNA [K01980]
- rRNA-23s (GALLO_r0014): 23S ribosomal RNA [K01980]
- rRNA-23s (GALLO_r0017): 23S ribosomal RNA [K01980]
- rRNA-5s (GALLO_r0003): 5S ribosomal RNA [K01985]
- rRNA-5s (GALLO_r0006): 5S ribosomal RNA [K01985]
- rRNA-5s (GALLO_r0009): 5S ribosomal RNA [K01985]
- rRNA-5s (GALLO_r0012): 5S ribosomal RNA [K01985]
- rRNA-5s (GALLO_r0015): 5S ribosomal RNA [K01985]
- rRNA-5s (GALLO_r0018): 5S ribosomal RNA [K01985]
- GALLO_0981: 30S ribosomal protein S1 homolog [K02945]
- rpsB (GALLO_2169): ribosomal protein S2 [K02967]
- rspC (GALLO_0056): ribosomal protein S3 [K02982]
- rpsD (GALLO_2232): Ribosomal protein S4 [K02986]
- rpsE (GALLO_0067): ribosomal protein S5 [K02988]
- rpsF (GALLO_1912): ribosomal protein S6 [K02990]
- rpsG (GALLO_1998): ribosomal protein S7 [K02992]
- rpsH (GALLO_0064): ribosomal protein S8 [K02994]
- rpsI (GALLO_0234): ribosomal protein S9 [K02996]
- rpsJ (GALLO_0049): ribosomal protein S10 [K02946]
- rpsK (GALLO_0075): ribosomal protein S11 [K02948]
- rpsL (GALLO_1999): ribosomal protein S12 [K02950]
- rpsM (GALLO_0074): ribosomal protein S13 [K02952]
- rpsN (GALLO_0063): ribosomal protein S14 [K02954]
- GALLO_1972: Paralogous protein of ribosomal protein S14 [K02954]
- rpsO (GALLO_0219): ribosomal protein S15 [K02956]
- rpsP (GALLO_1325): ribosomal protein S16 [K02959]
- rpsQ (GALLO_0059): ribosomal protein S17 [K02961]
- rpsR (GALLO_1910): ribosomal protein S18 [K02963]
- rpsS (GALLO_0054): ribosomal protein S19 [K02965]
- rpsT (GALLO_1140): Ribosomal protein subunit S20 [K02968]
- rpsU (GALLO_1387): ribosomal protein S21 [K02970]
- rplA (GALLO_1642): ribosomal protein L1 [K02863]
- rlbB (GALLO_0053): ribosomal protein L2 [K02886]
- rplC (GALLO_0050): ribosomal protein L3 [K02906]
- rplD (GALLO_0051): ribosomal protein L4 [K02926]
- rplE (GALLO_0062): ribosomal protein L5 [K02931]
- rplF (GALLO_0065): ribosomal protein L6 [K02933]
- rplI (GALLO_2235): Ribosomal protein L9 [K02939]
- rplJ (GALLO_1248): ribosomal protein L10 [K02864]
- rplK (GALLO_1643): ribosomal protein L11 [K02867]
- rplL (GALLO_1247): Ribosomal protein L12 [K02935]
- rplM (GALLO_0233): ribosomal protein L13 [K02871]
- rplN (GALLO_0060): ribosomal protein L14 [K02874]
- rplO (GALLO_0069): ribosomal protein L15 [K02876]
- rlpP (GALLO_0057): ribosomal protein L16 [K02878]
- rplQ (GALLO_0077): ribosomal protein L17 [K02879]
- rplR (GALLO_0066): ribosomal protein L18 [K02881]
- rplS (GALLO_1479): ribosomal protein L19 [K02884]
- rplT (GALLO_1359): ribosomal protein L20 [K02887]
- rplU (GALLO_1343): ribosomal protein L21 [K02888]
- rplV (GALLO_0055): ribosomal protein L22 [K02890]
- rplW (GALLO_0052): ribosomal protein L23 [K02892]
- rplX (GALLO_0061): ribosomal protein L24 [K02895]
- rpmA (GALLO_1341): ribosomal protein L27 [K02899]
- rpmB (GALLO_0301): ribosomal protein L28 [K02902]
- rpmC (GALLO_0058): ribosomal protein L29 [K02904]
- rpmQ (GALLO_0068): ribosomal protein L30 [K02907]
- rpmE (GALLO_0741): ribosomal protein L31 [K02909]
- rpmF (GALLO_2210): Ribosomal protein L32 [K02911]
- GALLO_0131: ribosomal protein L33 [K02913]
- rpmG (GALLO_1625): Ribosomal protein L33 [K02913]
- rpmG (GALLO_2211): Ribosomal protein L33 [K02913]
- rpmH (GALLO_2070): ribosomal protein L34 [K02914]
- rpmI (GALLO_1360): ribosomal protein L35 [K02916]
- rpmJ (GALLO_0073): ribosomal protein L36 [K02919]

The pathway described above: Ribosome - Streptococcus gallolyticus UCN34
KEGG pathway sga03010
Class: Genetic Information Processing > Translation
